AGORA2 Solobacterium moorei DSM 22971: Aminosugar metabolism
Organism: Solobacterium moorei DSM 22971
10 reactions and 12 genes.

reaction | equation | compartment | EC | gene rule | PMID
N-acetylmannosamine 6-phosphate epimerase | N-acetyl-D-mannosamine 6-phosphate(2-) <=> N-acetyl-D-glucosamine 6-phosphate(2-) | cytosol | 5.1.3.9 | g.207281.CDS.325 or g.207281.CDS.284 | -
N-Acetylglucosamine-6-Phosphate Deacetylase | N-acetyl-D-glucosamine 6-phosphate(2-) + H2O => Acetate + D-Glucosamine 6-phosphate | cytosol | 3.5.1.25 | g.207281.CDS.698 | -
Glucosamine-6-Phosphate Deaminase | D-Glucosamine 6-phosphate + H2O => D-Fructose 6-phosphate + Ammonium | cytosol | 3.5.99.6 | g.207281.CDS.1589 | -
Glutamine-Fructose-6-Phosphate Transaminase | D-Fructose 6-phosphate + L-glutamine => D-Glucosamine 6-phosphate + L-glutamate | cytosol | 2.6.1.16 | g.207281.CDS.2226 | -
UDP-N-Acetylglucosamine Diphosphorylase | N-Acetyl-D-glucosamine 1-phosphate + H+ + UTP => Diphosphate + UDP-N-acetyl-alpha-D-glucosamine(2-) | cytosol | 2.7.7.23 | (g.207281.CDS.761 and (g.207281.CDS.179 or g.207281.CDS.761)) or g.207281.CDS.1836 | -
UDP-N-acetylglucosamine 2-epimerase | UDP-N-acetyl-alpha-D-glucosamine(2-) <=> UDP-N-acetyl-D-mannosamine | cytosol | 5.1.3.14 | - | -
beta-1,4-N-acetylmannosaminyltransferase | UDP-N-acetyl-D-mannosamine + Undecaprenyl diphospho N-acetyl-glucosamine <=> N-Acetyl-beta-D-mannosaminyl-1,4-N-acetyl-D- glucosaminyldiphosphoundecaprenol + H+ + UDP | cytosol | 2.4.1.187 | - | -
UDP-N-Acetylglucosamine 4-Epimerase | UDP-N-acetyl-alpha-D-glucosamine(2-) <=> UDP-N-acetyl-D-galactosamine(2-) | cytosol | 5.1.3.7 | g.207281.CDS.1075 or g.207281.CDS.1954 | -
UDP-N-acetylglucosamine 1-carboxyvinyltransferase (EC 2.5.1.7) | Phosphoenolpyruvate + UDP-N-acetyl-alpha-D-glucosamine(2-) <=> phosphate + UDP-N-acetyl-3-O-(1-carboxyvinyl)-D-glucosamine | cytosol | 2.5.1.7 | g.207281.CDS.141 | -
UDPgalactopyranose mutase | UDP-D-galactose(2-) => UDP-D-galacto-1,4-furanose | cytosol | 5.4.99.9 | g.207281.CDS.963 | -